Cholesterol biosynthesis in Trichinella patagoniensis

Class: Steroid biosynthesis. Proteins placed by automatic annotation (unreviewed entries).

Member: diphosphomevalonate decarboxylase (EC 4.1.1.33). Genes: mvd (T12_6914, A0A0V0ZJ69)
  (R)-5-diphosphomevalonate + ATP = isopentenyl diphosphate + ADP + CO2 + phosphate [RHEA:23732]
